Organism: Manihot esculenta
Source: CassavaCyc enzyme list, placed on PMN pathways by enzyme name (computationally predicted pathway/genome database)

Reaction steps:
1. α-D-glucose 6-phosphate <=> β-D-fructofuranose 6-phosphate (EC 5.3.1.9)
   enzyme: glucose-6-phosphate isomerase, encoded by Manes.02G146400, Manes.05G160800, Manes.18G027800, Manes.18G060600
2. β-D-fructofuranose 6-phosphate <=> D-mannopyranose 6-phosphate (EC 5.3.1.8)
   enzyme: mannose-6-phosphate isomerase, encoded by Manes.01G110800, Manes.02G069000
3. D-mannopyranose 6-phosphate => α-D-mannose 1-phosphate (EC 5.4.2.8)
   enzyme: phosphomannomutase, encoded by Manes.10G046600, Manes.05G037500, Manes.17G079900, Manes.01G259900
4. H+ + α-D-mannose 1-phosphate + GTP => GDP-α-D-mannose + diphosphate (EC 2.7.7.13)
   enzyme: mannose-1-phosphate guanylyltransferase, encoded by Manes.10G025000, Manes.15G179700, Manes.06G100100, Manes.14G070700, Manes.07G120300

Genes (15): Manes.02G146400, Manes.05G160800, Manes.18G027800, Manes.18G060600, Manes.01G110800, Manes.02G069000, Manes.10G046600, Manes.05G037500, Manes.17G079900, Manes.01G259900, Manes.10G025000, Manes.15G179700, Manes.06G100100, Manes.14G070700, Manes.07G120300

Pathway name: GDP-mannose biosynthesis

Identifier: PWY-5659
Pathway class: GDP-sugar Biosynthesis
Linked pathways: GDP-α-D-mannose -> GDP-L-fucose biosynthesis I (from GDP-D-mannose)
Evidence in the reference record: experimental

Summary (from the reference record of this pathway):
General Information: Most of the carbon fixed by higher plants is used in the the synthesis of the cell wall. In addition, smaller amounts are also incorporated into a variety of glycosylated molecules, such as glycoproteins, proteoglycans and glycolipids. The enzymes involved in the synthesis of these molecules are known as glycosyltransferases, which utilize nucleoside 5'-diphospho-sugars (also known as or NTP-sugars, sugar nucleotides or nucleotide sugars) as donor substrates. Two of the major points of synthesis of NTP-sugars are the synthesis of UDP-D-glucose and GDP-α-D-mannose, from which most other NTP-sugars are derived. GDP-α-D-mannose is synthesized from α-D-mannose 1-phosphate and GTP by a GDP-mannose pyrophosphorylase. GDP-mannose is a precursor for a number of other GDP-sugars including GDP-L-fucose and GDP-β-L-galactose, the latter being involved in ascorbic acid (vitamin C) biosynthesis (see L-ascorbate biosynthesis I (L-galactose pathway)). Furthermore, GDP-mannose is important for the addition of mannose residues to cell wall molecules [PMID 11226227], as well as a precursor of GDP-fucose (see GDP-L-fucose biosynthesis I (from GDP-D-mannose)), which is used to add fucose residues [PMID 10373113, 11226227].
